Organism: Selaginella moellendorffii
Source: MapMan bin assignment (PLAZA 5.0)

Subgroup 1 (4):
SMO117G0204, SMO119G0243, SMO199G0056, SMO361G0207

Co-activator (2):
SMO367G0184, SMO169G0174

MapMan bin: RNA biosynthesis > transcriptional regulation > bZIP  transcription factor superfamily > TGA transcription factor activity
Identifier: 15.5.4.4
Parent bin: RNA biosynthesis > transcriptional regulation > bZIP  transcription factor superfamily
Child terms with annotated genes: RNA biosynthesis > transcriptional regulation > bZIP  transcription factor superfamily > TGA transcription factor activity > transcription factor (TGA) (4); RNA biosynthesis > transcriptional regulation > bZIP  transcription factor superfamily > TGA transcription factor activity > transcriptional co-activator (BOP) (2)
